MapMan bin: Protein translocation > endoplasmic reticulum > co-translational insertion system > SRP (signal recognition particle) complex > component SRP9
Species: Zea mays
Database: MapMan bin assignment (MapMan store resource 537)
Identifier: 23.3.1.1.3
Parent bin: Protein translocation > endoplasmic reticulum > co-translational insertion system > SRP (signal recognition particle) complex

Genes assigned to this bin (3):
- LOC100216656 (Signal recognition particle protein)
- LOC542750 (signal recognition particle protein subunit 9)
- Zm00001d026692
